A KEGG organism pathway
Organism: Flavobacterium crocinum (Prokaryotes > Bacteria > Bacteroidota > Flavobacterium)
Derived from the reference map by orthology, which does not show that the pathway is active here.

[Reactions]
L-Aspartate => 4-Phospho-L-aspartate. ATP + L-Aspartate <=> ADP + 4-Phospho-L-aspartate (R00480, EC 2.7.2.4). Catalysed by aspartate kinase: HYN56_02740; bifunctional aspartokinase / homoserine dehydrogenase 1: HYN56_07745, HYN56_14100.
Sulfate => Adenylyl sulfate. ATP + Sulfate <=> Diphosphate + Adenylyl sulfate (R00529, EC 2.7.7.4). Catalysed by sulfate adenylyltransferase subunit 1: HYN56_07790; sulfate adenylyltransferase subunit 2: HYN56_07785.
Pyruvate + L-Aspartate 4-semialdehyde => (2S,4S)-4-Hydroxy-2,3,4,5-tetrahydrodipicolinate. L-Aspartate 4-semialdehyde + Pyruvate <=> (2S,4S)-4-Hydroxy-2,3,4,5-tetrahydrodipicolinate + H2O (R10147, EC 4.3.3.7). Catalysed by 4-hydroxy-tetrahydrodipicolinate synthase: HYN56_14705.
(2S,4S)-4-Hydroxy-2,3,4,5-tetrahydrodipicolinate => 2,3,4,5-Tetrahydrodipicolinate. 2,3,4,5-Tetrahydrodipicolinate + NAD+ + H2O <=> (2S,4S)-4-Hydroxy-2,3,4,5-tetrahydrodipicolinate + NADH + H+ (R04198, EC 1.17.1.8). Catalysed by 4-hydroxy-tetrahydrodipicolinate reductase: dapB (HYN56_01045), HYN56_15390.
(2S,4S)-4-Hydroxy-2,3,4,5-tetrahydrodipicolinate => 2,3,4,5-Tetrahydrodipicolinate. 2,3,4,5-Tetrahydrodipicolinate + NADP+ + H2O <=> (2S,4S)-4-Hydroxy-2,3,4,5-tetrahydrodipicolinate + NADPH + H+ (R04199, EC 1.17.1.8). Catalysed by 4-hydroxy-tetrahydrodipicolinate reductase: dapB, HYN56_15390.

[Other genes on the map]
HYN56_06735: aspartate-semialdehyde dehydrogenase [K00133; EC 1.2.1.11]

This pathway is Monobactam biosynthesis - Flavobacterium crocinum.
KEGG pathway fcr00261
Class: Metabolism > Biosynthesis of other secondary metabolites
